Pathway: Biosynthesis of various plant secondary metabolites - Enterococcus silesiacus
KEGG pathway ess00999
Organism: Enterococcus silesiacus (Prokaryotes > Bacteria > Bacilli > Enterococcus)
Derived from the reference map by orthology, which does not show that the pathway is active here.
Class: Metabolism > Biosynthesis of other secondary metabolites

[Reactions]
* L-Methionine => S-Adenosyl-L-methionine. Orthophosphate + Diphosphate + S-Adenosyl-L-methionine <=> ATP + L-Methionine + H2O (R00177, EC 2.5.1.6). Catalysed by S-adenosylmethionine synthetase: ATZ33_16050.
* cis-beta-D-Glucosyl-2-hydroxycinnamate => cis-2-Hydroxycinnamate. cis-beta-D-Glucosyl-2-hydroxycinnamate + H2O <=> cis-2-Hydroxycinnamate + D-Glucose (R04998, EC 3.2.1.21). Catalysed by beta-glucosidase: ATZ33_03650, ATZ33_10845, ATZ33_02735, ATZ33_17885.
